Pyrimidine metabolism - Bifidobacterium asteroides
KEGG pathway bast00240
Organism: Bifidobacterium asteroides (Prokaryotes > Bacteria > Actinomycetota > Bifidobacterium)
Derived from the reference map by orthology, which does not show that the pathway is active here.
Class: Metabolism > Nucleotide metabolism

De novo pyrimidine biosynthesis, glutamine (+ PRPP) => UMP (module M00051, complete in this genome):
Step 1: L-Glutamine => Carbamoyl phosphate. 2 ATP + L-Glutamine + HCO3- + H2O <=> 2 ADP + Orthophosphate + L-Glutamate + Carbamoyl phosphate (R00575, EC 6.3.5.5). Catalysed by carbamoyl-phosphate synthase large subunit: BAST_1118; carbamoyl-phosphate synthase small subunit: BAST_1119.
Step 2: Carbamoyl phosphate => N-Carbamoyl-L-aspartate. Carbamoyl phosphate + L-Aspartate <=> Orthophosphate + N-Carbamoyl-L-aspartate (R01397, EC 2.1.3.2). Catalysed by aspartate carbamoyltransferase catalytic subunit: BAST_0834; aspartate carbamoyltransferase regulatory subunit: BAST_0833.
Step 3: N-Carbamoyl-L-aspartate <=> (S)-Dihydroorotate. (S)-Dihydroorotate + H2O <=> N-Carbamoyl-L-aspartate (R01993, EC 3.5.2.3). Catalysed by dihydroorotase: BAST_0832.
Step 4: (S)-Dihydroorotate <=> Orotate. (S)-Dihydroorotate + NAD+ <=> Orotate + H+ + NADH (R01869, EC 1.3.1.14). Catalysed by dihydroorotate dehydrogenase electron transfer subunit: BAST_0830; dihydroorotate dehydrogenase (NAD+) catalytic subunit: BAST_0829.
Step 5: Orotate + 5-Phospho-alpha-D-ribose 1-diphosphate <=> Orotidine 5'-phosphate. Orotidine 5'-phosphate + Diphosphate <=> Orotate + 5-Phospho-alpha-D-ribose 1-diphosphate (R01870, EC 2.4.2.10). Catalysed by orotate phosphoribosyltransferase: BAST_0828, BAST_1514.
Step 6: Orotidine 5'-phosphate => UMP. Orotidine 5'-phosphate <=> UMP + CO2 (R00965, EC 4.1.1.23). Catalysed by orotidine-5'-phosphate decarboxylase: BAST_0831.

Pyrimidine deoxyribonucleotide biosynthesis, UDP => dTTP (module M00938, partly present):
Step 1: UDP => dUDP. dUDP + Thioredoxin disulfide + H2O <=> Thioredoxin + UDP (R02018, EC 1.17.4.1). Catalysed by ribonucleoside-diphosphate reductase alpha chain: BAST_1383; ribonucleoside-diphosphate reductase beta chain: BAST_0165, BAST_1382, BAST_1385.
Step 2: dUDP <=> dUTP. Reaction R02331. No gene is listed for this step.
Step 3: dUTP => dUMP. dUTP + H2O <=> dUMP + Diphosphate (R02100, EC 3.6.1.23). Catalysed by dUTP diphosphatase: BAST_0646.
Step 4: dUMP => dTMP. dUMP + 5,10-Methylenetetrahydrofolate <=> Dihydrofolate + dTMP (R02101, EC 2.1.1.45). Catalysed by thymidylate synthase: BAST_1268.
Step 5: dTMP => dTDP. ATP + dTMP <=> ADP + dTDP (R02094, EC 2.7.4.9). Catalysed by dTMP kinase: BAST_1530.
Step 6: dTDP <=> dTTP. Reaction R02093. No gene is listed for this step.

Pyrimidine ribonucleotide biosynthesis, UMP => UDP/UTP,CDP/CTP (module M00052, partly present):
Step 1: UMP <=> UDP. ATP + UMP <=> ADP + UDP (R00158, EC 2.7.4.22). Catalysed by uridylate kinase: BAST_0724.
Step 2: UDP <=> UTP. Reaction R00156. No gene is listed for this step.
Step 3: UTP => CTP. ATP + UTP + Ammonia <=> ADP + Orthophosphate + CTP (R00571, EC 6.3.4.2). Catalysed by CTP synthase: BAST_0885. Alternatively: ATP + UTP + L-Glutamine + H2O <=> ADP + Orthophosphate + CTP + L-Glutamate (R00573, EC 6.3.4.2). Catalysed by CTP synthase: BAST_0885.
Step 4: CTP <=> CDP. Reaction R00570. No gene is listed for this step.

Further reactions:
* Uracil => UMP. UMP + Diphosphate <=> Uracil + 5-Phospho-alpha-D-ribose 1-diphosphate (R00966, EC 2.4.2.9). Catalysed by uracil phosphoribosyltransferase: BAST_1556.
* UMP => Uridine. UMP + H2O <=> Uridine + Orthophosphate (R00963, EC 3.1.3.5). Catalysed by 5'-nucleotidase: BAST_0691.
* Uridine => Uracil. Uridine + H2O <=> Uracil + D-Ribose (R01080, EC 3.2.2.3). Catalysed by inosine/uridine nucleosidase: BAST_1182.
* dUMP => dUDP. ATP + dUMP <=> ADP + dUDP (R02098, EC 2.7.4.9). Catalysed by dTMP kinase: BAST_1530.
* dUMP => Deoxyuridine. dUMP + H2O <=> Deoxyuridine + Orthophosphate (R02102, EC 3.1.3.5). Catalysed by 5'-nucleotidase: BAST_0691.
* dTMP => Thymidine. dTMP + H2O <=> Thymidine + Orthophosphate (R01569, EC 3.1.3.5). Catalysed by 5'-nucleotidase: BAST_0691.
* dTTP => dTMP. dTTP + H2O <=> dTMP + Diphosphate (R11323, EC 3.6.1.-). Catalysed by nucleoside triphosphate pyrophosphatase: BAST_1457.
* UTP => UMP. UTP + H2O <=> UMP + Diphosphate (R00662, EC 3.6.1.-). Catalysed by nucleoside triphosphate pyrophosphatase: BAST_1457.
* UTP => dUTP. UTP + Formate <=> dUTP + CO2 + H2O (R11635, EC 1.1.98.6). Catalysed by ribonucleoside-triphosphate reductase (formate): BAST_0285.
* CTP => CMP. CTP + H2O <=> CMP + Diphosphate (R00515, EC 3.6.1.-). Catalysed by nucleoside triphosphate pyrophosphatase: BAST_1457.
* CMP => Cytidine. CMP + H2O <=> Cytidine + Orthophosphate (R00511, EC 3.1.3.5). Catalysed by 5'-nucleotidase: BAST_0691.
* CDP => dCDP. dCDP + Thioredoxin disulfide + H2O <=> Thioredoxin + CDP (R02024, EC 1.17.4.1). Catalysed by ribonucleoside-diphosphate reductase alpha chain: BAST_1383; ribonucleoside-diphosphate reductase beta chain: BAST_0165, BAST_1382, BAST_1385.
* dCMP => Deoxycytidine. dCMP + H2O <=> Deoxycytidine + Orthophosphate (R01664, EC 3.1.3.5). Catalysed by 5'-nucleotidase: BAST_0691.
* dCTP => dUTP. dCTP + H2O <=> dUTP + Ammonia (R02325, EC 3.5.4.13). Catalysed by dCTP deaminase: BAST_1646.
* CTP => dCTP. CTP + Formate <=> dCTP + CO2 + H2O (R11636, EC 1.1.98.6). Catalysed by ribonucleoside-triphosphate reductase (formate): BAST_0285.

Modules complete in this genome:
* De novo pyrimidine biosynthesis, glutamine (+ PRPP) => UMP (M00051)
